Lipoprotein biosynthesis (signal peptide cleavage) in Mucilaginibacter xinganensis

Class: Protein modification. Proteins placed by automatic annotation (unreviewed entries).

Other members. Genes: lspA (MuYL_0216, A0A223NQD7), lspA (MuYL_3814, A0A223P0M6)
